# Two-component system - Chlamydia pneumoniae TW-183
KEGG pathway cpt02020
Organism: Chlamydia pneumoniae TW-183 (Prokaryotes > Bacteria > Chlamydiota > Chlamydia)
The steps and any description are KEGG's general ones. This genome's genes are matched to them by orthology.
Class: Environmental Information Processing > Signal transduction

Two-component signal transduction systems enable bacteria to sense, respond, and adapt to changes in their environment or in their intracellular state. Each two-component system consists of a sensor protein-histidine kinase (HK) and a response regulator (RR). In the prototypical two-component pathway, the sensor HK phosphorylates its own conserved His residue in response to a signal(s) in the environment. Subsequently, the phosphoryl group of HK is transferred onto a specific Asp residue on the RR. The activated RR can then effect changes in cellular physiology, often by regulating gene expression. Two-component pathways thus often enable cells to sense and respond to stimuli by inducing changes in transcription.

## Interactions and regulation (reference wiring, genes placed by orthology)
* Key: -> activation, -| inhibition, => induced expression, =| repressed expression, --- binding, -+- dissociation, ..> indirect effect, -/- lost interaction, ... state change.
* D-Glucose 6-phosphate is linked to uhpC (relation type not given)
* Acetoacetate is linked to atoS (relation type not given)
* atoS -> atoC (phosphorylation)

## Genes
* htrA (CpB1016): serine protease DO [K04771; EC 3.4.21.107]
* CpB0372: transcription initiation factor sigmaD protein [K02405]
* dnaA (CpB0317): replication initiation protein [K02313]
* CpB0440: replication initiation protein dnaA [K02313]
* uhpC (CpB0691): hexose phosphate transport system regulatory protein [K07783]
* atoS (CpB0608): AtoS [K07710; EC 2.7.13.3]
* atoC (CpB0610): acetate metabolism regulatory protein [K07714]
* CpB0799: sigma factor 54 [K03092]
* CpB0102: cytochrome oxidase chain I [K00425; EC 7.1.1.7]
* CpB0103: cytochrome oxidase chain II [K00426; EC 7.1.1.7]
